Riboflavin/FAD biosynthesis in Dyella thiooxydans ATSB10

Genome GCF_001641285.1 (Gammaproteobacteria); 7 of 12 orthologous groups present.

- ribA, GTP cyclohydrolase II (COG0807; EC 3.5.4.25): ATSB10_RS10660 (WP_063672688.1, 363 aa)
- RibD1, Diaminohydroxyphosphoribosylaminopyrimidine deaminase (COG0117; EC 3.5.4.26): ATSB10_RS10685 (WP_083966184.1, 364 aa)
- RibD2, 5-amino-6-(5-phosphoribosylamino)uracil reductase (COG1985; EC 1.1.1.193): ATSB10_RS10685 (WP_083966184.1, 364 aa)
- RibB, 3,4-dihydroxy-2-butanone 4-phosphate synthase (COG0108; EC 4.1.99.12): ATSB10_RS10660 (WP_063672688.1, 363 aa)
- RibE, 6,7-dimethyl-8-ribityllumazine synthase (COG0054; EC 2.5.1.78): ATSB10_RS10650 (WP_063672684.1, 153 aa)
- RibC, Riboflavin synthase (COG0307; EC 2.5.1.9): ATSB10_RS10665 (WP_063672690.1, 213 aa)
- RibF1, FAD synthase (COG0196; EC 2.7.7.2): ATSB10_RS05915 (WP_063671237.1, 317 aa)
Not found in this genome: gch3 (COG2429), ArfB (COG1402), RibCA (COG1731), RifK (COG1339), RibL (COG0615)
